Lysine degradation in Nocardia blacklockiae
Subsystem of 480036.3 (emmamglass/ProbioticsAndWomensHealth), a genome-scale metabolic model of Nocardia blacklockiae. It holds 4 reactions and 20 genes.
The model file names no subsystems; reactions are grouped by the subsystem or pathway that their identifiers have in BiGG, VMH, KEGG or MetaCyc, so a group may be only a fragment of its pathway.
The model names genes by KEGG entries, such as nfa:NFA_45120. These are probably homologs, not this organism's own genes.

reaction | equation | compartment | EC | gene rule | PMID
glutarate-semialdehyde:NAD+ oxidoreductase | 5-Oxopentanoate + H2O + NAD ⇌ Glutarate + NADH + 2 H+ | cytosol | 1.2.1.20 | nfa:NFA_45120 or ntp:CRH09_02460 or ntp:CRH09_25830 or mtem:GCE86_20185 or ntp:CRH09_26930 or mtua:CSH63_32115 or ntp:CRH09_16880 or nno:NONO_c68060 or nbe:Back2_27670 or nah:F5544_04785 or jme:EEW87_003360 or hlc:CHINAEXTREME12285 or gor:KTR9_2588 or mich:FJK98_26815 | -
L-lysine 6-monooxygenase (NADPH) | NADPH + O2 + L-Lysine → N6-Hydroxy-L-lysine + H2O + NADP | cytosol | 1.14.13.59 | spoi:IMCC21906_00377 | -
2,5-Diaminohexanoate:NAD+ oxidoreductase (deaminating) | 2,5-Diaminohexanoate + H2O + NAD ⇌ 2-Amino-5-oxohexanoate + NADH + NH3 + H+ | cytosol | 1.4.1.12 | mgro:FZ046_04025 or mdu:MDUV_00200 or nod:FOH10_29370 or sro:Sros_4248 or mxe:MYXE_24880 | -
2,5-Diaminohexanoate:NADP+ oxidoreductase (deaminating) | H2O + NADP + 2,5-Diaminohexanoate ⇌ NADPH + NH3 + H+ + 2-Amino-5-oxohexanoate | cytosol | 1.4.1.12 | mgro:FZ046_04025 or mdu:MDUV_00200 or nod:FOH10_29370 or sro:Sros_4248 or mxe:MYXE_24880 | -